Organism: Vanessa tameamea. Proteins placed by automatic annotation (unreviewed entries).

Sub-pathway: N-acetyl-alpha-D-glucosamine 1-phosphate from alpha-D-glucosamine 6-phosphate (route I)
Step 1 of 2: glucosamine-phosphate N-acetyltransferase (EC 2.3.1.4). Genes: LOC113404291 (A0A8B8IUX0)
  D-glucosamine 6-phosphate + acetyl-CoA = N-acetyl-D-glucosamine 6-phosphate + CoA + H(+) [RHEA:10292]
Step 2 of 2: phosphoacetylglucosamine mutase (EC 5.4.2.3). Genes: LOC113402634 (A0A8B8ISM1)
  N-acetyl-alpha-D-glucosamine 1-phosphate = N-acetyl-D-glucosamine 6-phosphate [RHEA:23804]

Sub-pathway: alpha-D-glucosamine 6-phosphate from D-fructose 6-phosphate
Step 1 of 1: glutamine--fructose-6-phosphate transaminase (isomerizing) (EC 2.6.1.16). Genes: LOC113392640 (A0A8B8HK92)
  D-fructose 6-phosphate + L-glutamine = D-glucosamine 6-phosphate + L-glutamate [RHEA:13237]

Pathway: UDP-N-acetyl-alpha-D-glucosamine biosynthesis (nucleotide-sugar biosynthesis) in Vanessa tameamea.
